One subsystem of EMBL GEMs Thalassospira alkalitolerans JCM 18968, a genome-scale metabolic model of Thalassospira alkalitolerans JCM 18968: 37 reactions and 29 genes.
The model file names no subsystems; reactions are grouped by the subsystem or pathway that their identifiers have in BiGG, VMH, KEGG or MetaCyc, so a group may be only a fragment of its pathway.

1. Arsenate reductase, EC 1.20.4.1
   Arsenate + 2 Reduced glutathione → Arsenite + Oxidized glutathione + H2O  (cytosol)
   Genes: WP_085615437.1

2. Calcium / sodium antiporter (1:1)
   Calcium [cytosol] + Sodium [periplasm] ⇌ Sodium [cytosol] + Calcium [periplasm]
   Genes: WP_085617124.1

3. Chloride transport out via proton antiport (2:1) (periplasm)
   H+ [cytosol] + 2 Chloride [periplasm] → 2 Chloride [cytosol] + H+ [periplasm]
   Genes: WP_085616046.1

4. Copper (Cu+2) ABC transporter (periplasm), EC 3.6.3.4
   ATP [cytosol] + Cu2+ [cytosol] + H2O [cytosol] → ADP [cytosol] + H+ [cytosol] + Phosphate [cytosol] + Cu2+ [periplasm]
   Genes: WP_085620900.1

5. Glycosyl transferase
   Enterochelin + UDPglucose → H+ + UDP + Enterobactin monoglycosylated  (cytosol)

6. Glycosyl transferase
   UDPglucose + Enterobactin monoglycosylated → H+ + UDP + Salmochelin-S4  (cytosol)

7. FMNH2-dependent monooxygenase (methanesulfonate), EC 1.14.14.5
   Reduced FMN + Methanesulfonate + O2 → Formaldehyde + FMN + H+ + H2O + Sulfite  (cytosol)

8. Iron (III) transport via ABC system (periplasm to cytoplasm), EC 3.6.3.30
   ATP [cytosol] + H2O [cytosol] + Fe3+ [periplasm] → ADP [cytosol] + Fe3+ [cytosol] + H+ [cytosol] + Phosphate [cytosol]
   Genes: WP_085618224.1 and WP_085618303.1 and WP_085621013.1

9. Enterochelin transport (secretion periplasm)
   Enterochelin [periplasm] + H+ [periplasm] → H+ [cytosol] + Enterochelin [extracellular space]
   Genes: WP_085621028.1

10. Mercury (Hg+2) ABC transporter (periplasm)
   ATP [cytosol] + H2O [cytosol] + Hg2+ [cytosol] → ADP [cytosol] + H+ [cytosol] + Phosphate [cytosol] + Hg2+ [periplasm]
   Genes: WP_085620900.1

11. Mercury (Hg+2) transport out via proton antiport (periplasm)
   Hg2+ [cytosol] + H+ [periplasm] → H+ [cytosol] + Hg2+ [periplasm]
   Genes: WP_085619806.1

12. Magnesium (+2) transport in via diffusion
   Magnesium [periplasm] → Magnesium [cytosol]
   Genes: WP_085616148.1

13. Magnesium (Mg+2) ABC transporter (ubtake, periplasm), EC 3.6.3.2
   ATP [cytosol] + H2O [cytosol] + Magnesium [periplasm] → ADP [cytosol] + H+ [cytosol] + Magnesium [cytosol] + Phosphate [cytosol]
   Genes: WP_085615204.1 or WP_085619906.1 or WP_085619912.1

14. Manganese (Mn+2) transport out via proton antiport (periplasm)
   Mn2+ [cytosol] + H+ [periplasm] → H+ [cytosol] + Mn2+ [periplasm]
   Genes: WP_085619806.1

15. Molybdate transport via ABC system (periplasm), EC 3.6.3.29
   ATP [cytosol] + H2O [cytosol] + Molybdate [periplasm] → ADP [cytosol] + H+ [cytosol] + Molybdate [cytosol] + Phosphate [cytosol]
   Genes: (WP_085616017.1 and WP_085616019.1 and WP_085616021.1) or (WP_085617801.1 and WP_085617803.1 and WP_085619166.1)

16. Sodium transport out via proton antiport (cytoplasm to periplasm)
   Sodium [cytosol] + H+ [periplasm] → H+ [cytosol] + Sodium [periplasm]
   Genes: WP_085618505.1 or WP_085620520.1

17. Ammonia reversible transport (periplasm)
   Ammonium [periplasm] ⇌ Ammonium [cytosol]
   Genes: none (spontaneous)

18. NO transport (diffusion)
   Nitric oxide [periplasm] ⇌ Nitric oxide [cytosol]
   Genes: none (spontaneous)

19. Salmochelin S4 transport secretion periplasm
   H+ [periplasm] + Salmochelin-S4 [periplasm] → H+ [cytosol] + Salmochelin-S4 [extracellular space]

20. Sulfate transport via ABC system (periplasm), EC 3.6.3.25
   ATP [cytosol] + H2O [cytosol] + Sulfate [periplasm] → ADP [cytosol] + H+ [cytosol] + Phosphate [cytosol] + Sulfate [cytosol]
   Genes: (WP_085616017.1 and WP_085616019.1 and WP_085616021.1) or (WP_085617801.1 and WP_085617803.1 and WP_085619166.1)

21. Thiosulfate transport via ABC system (periplasm), EC 3.6.3.25
   ATP [cytosol] + H2O [cytosol] + Thiosulfate [periplasm] → ADP [cytosol] + H+ [cytosol] + Phosphate [cytosol] + Thiosulfate [cytosol]
   Genes: WP_085617801.1 and WP_085617803.1 and WP_085619166.1

22. Cadmium (Cd+2) ABC transporter (periplasm), EC 3.6.3.46
   ATP [cytosol] + Cadmium [cytosol] + H2O [cytosol] → ADP [cytosol] + H+ [cytosol] + Phosphate [cytosol] + Cadmium [periplasm]
   Genes: WP_085620900.1

23. Cadmium (+2) transport in via permease (no H+)
   Cadmium [periplasm] → Cadmium [cytosol]

24. Cadmium (Cd+2) transport out via proton antiport (periplasm)
   Cadmium [cytosol] + H+ [periplasm] → H+ [cytosol] + Cadmium [periplasm]
   Genes: WP_085619806.1

25. Cobalt (Co+2) ABC transporter (periplasm)
   ATP [cytosol] + Co2+ [cytosol] + H2O [cytosol] → ADP [cytosol] + H+ [cytosol] + Phosphate [cytosol] + Co2+ [periplasm]
   Genes: WP_085620900.1

26. Cobalt transport in via permease (no H+)
   Co2+ [periplasm] → Co2+ [cytosol]
   Genes: WP_085616148.1

27. Cobalt (Co+2) transport out via proton antiport (periplasm)
   Co2+ [cytosol] + H+ [periplasm] → H+ [cytosol] + Co2+ [periplasm]
   Genes: WP_085619806.1

28. Iron (II) transport via ABC system (periplasm)
   ATP [cytosol] + H2O [cytosol] + Fe2+ [periplasm] → ADP [cytosol] + Fe2+ [cytosol] + H+ [cytosol] + Phosphate [cytosol]
   Genes: WP_085617360.1 or WP_085621240.1

29. Iron (Fe+2) transport out via proton antiport (periplasm)
   Fe2+ [cytosol] + H+ [periplasm] → H+ [cytosol] + Fe2+ [periplasm]
   Genes: WP_085619806.1

30. Potassium transport in via proton symport (periplasm)
   H+ [periplasm] + Potassium [periplasm] → H+ [cytosol] + Potassium [cytosol]
   Genes: WP_085617284.1 or (WP_085615627.1 and WP_085617284.1)

31. Potassium transport out via proton antiport (periplasm)
   Potassium [cytosol] + H+ [periplasm] → H+ [cytosol] + Potassium [periplasm]
   Genes: WP_085616934.1 or WP_085618505.1

32. Nickle (Ni+2) ABC transporter (periplasm), EC 3.6.3.24
   ATP [cytosol] + H2O [cytosol] + Nickel [cytosol] → ADP [cytosol] + H+ [cytosol] + Phosphate [cytosol] + Nickel [periplasm]
   Genes: WP_085620900.1

33. Nickel (+2) transport in via permease (no H+)
   Nickel [periplasm] → Nickel [cytosol]
   Genes: WP_085616148.1

34. Nickle (Ni+2) transport out via proton antiport (periplasm)
   Nickel [cytosol] + H+ [periplasm] → H+ [cytosol] + Nickel [periplasm]
   Genes: WP_085619806.1

35. Zinc (Zn+2) ABC transporter, efflux (periplasm), EC 3.6.3.5
   ATP [cytosol] + H2O [cytosol] + Zinc [cytosol] → ADP [cytosol] + H+ [cytosol] + Phosphate [cytosol] + Zinc [periplasm]
   Genes: WP_085620900.1

36. Zinc (Zn+2) transport via ABC system (periplasm), EC 3.6.3.5
   ATP [cytosol] + H2O [cytosol] + Zinc [periplasm] → ADP [cytosol] + H+ [cytosol] + Phosphate [cytosol] + Zinc [cytosol]
   Genes: WP_085618075.1 and WP_085618077.1 and WP_085621261.1

37. Zinc (Zn+2) transport out via proton antiport (periplasm)
   Zinc [cytosol] + H+ [periplasm] → H+ [cytosol] + Zinc [periplasm]
   Genes: WP_085619806.1

Genes: WP_085615437.1, WP_085617124.1, WP_085620900.1, WP_085619806.1, WP_085616046.1, WP_085616148.1, WP_085617360.1, WP_085621240.1, WP_085618224.1, WP_085618303.1, WP_085621013.1, WP_085621028.1, WP_085617284.1, WP_085615627.1, WP_085616934.1, WP_085618505.1, WP_085615204.1, WP_085619906.1, WP_085619912.1, WP_085616017.1, WP_085616019.1, WP_085616021.1, WP_085617801.1, WP_085617803.1, WP_085619166.1, WP_085620520.1, WP_085618075.1, WP_085618077.1, WP_085621261.1

Subsystem: Inorganic Ion Transport and Metabolism